MapMan bin: Protein biosynthesis > ribosome biogenesis > small ribosomal subunit (SSU) > SSU proteome > component RPS9
Species: Amborella trichopoda
Database: MapMan bin assignment (PLAZA 5.0)
Identifier: 17.1.3.1.10
Parent bin: Protein biosynthesis > ribosome biogenesis > small ribosomal subunit (SSU) > SSU proteome

Genes assigned to this bin (2):
- ATR0564G079
- ATR0661G329
